ADP-L-glycero-beta-D-manno-heptose biosynthesis in Budvicia aquatica

Class: Nucleotide-sugar biosynthesis. Proteins placed by automatic annotation (unreviewed entries).

Sub-pathway: ADP-L-glycero-beta-D-manno-heptose from D-glycero-beta-D-manno-heptose 7-phosphate
Step 3 of 4: D-glycero-beta-D-manno-heptose 1-phosphate adenylyltransferase (EC 2.7.7.70); D-glycero-beta-D-manno-heptose-7-phosphate kinase (EC 2.7.1.167). Genes: hldE (CRN84_08050, A0A2C6DLE3)
  D-glycero-beta-D-manno-heptose 1-phosphate + ATP + H(+) = ADP-D-glycero-beta-D-manno-heptose + diphosphate [RHEA:27465]
  D-glycero-beta-D-manno-heptose 7-phosphate + ATP = D-glycero-beta-D-manno-heptose 1,7-bisphosphate + ADP + H(+) [RHEA:27473]
Step 4 of 4: ADP-glyceromanno-heptose 6-epimerase (EC 5.1.3.20). Genes: hldD (CRN84_01165, A0A2C6DFR5)
  ADP-D-glycero-beta-D-manno-heptose = ADP-L-glycero-beta-D-manno-heptose [RHEA:17577]
